Clusters of the STRING functional association network
Organism: Clostridium tetani E88

Uncharacterized: CTC_RS05555, CTC_RS05560, CTC_RS05565, CTC_RS05570, CTC_RS05575
Mixed, incl. Fido domain, and Macro domain-like: CTC_RS02270, CTC_RS03160, CTC_RS07190, CTC_RS07195, CTC_RS07200, CTC_RS09910, CTC_RS09930
Mixed, incl. Dephosphorylation, and rRNA methyltransferase activity: CTC_RS03280, priA, def, fmt, CTC_RS06240, rsmB, rlmN, CTC_RS06255, pknB, rsgA, CTC_RS06275
Mixed, incl. Cytoskeleton-dependent cytokinesis, and Cell wall: CTC_RS00760, mnmL, comB, CTC_RS02360, CTC_RS14640, CTC_RS02370, CTC_RS14095, CTC_RS02380, CTC_RS02385, CTC_RS02390, CTC_RS05945, CTC_RS05950, CTC_RS05955
Cytoskeleton-dependent cytokinesis, and Cell wall: CTC_RS02370, CTC_RS14095, CTC_RS02380, CTC_RS02385, CTC_RS02390
Mixed, incl. ELP3/YhcC, and Acetyltransferase (GNAT) family: CTC_RS00760, mnmL, comB, CTC_RS05945, CTC_RS05950, CTC_RS05955
Mixed, incl. rRNA methyltransferase activity, and PASTA domain: def, fmt, rsmB, rlmN, CTC_RS06255, pknB
Mixed, incl. Bacterial microcompartment, and Amine transport: CTC_RS01960, CTC_RS01965, eutH, CTC_RS04600, CTC_RS04820, CTC_RS05200, CTC_RS07285, CTC_RS07290, CTC_RS07460, ccmK, CTC_RS07475, eutJ, CTC_RS07495, CTC_RS07500, eutS, cutD, cutC, CTC_01450, CTC_RS07535, CTC_RS07540, CTC_RS11165, CTC_RS11175, CTC_RS11185, eutJ-2, eutD, CTC_RS11200, eutM, eutL, eutC, CTC_RS11230, eutA, CTC_RS11240, CTC_RS11245, eutP, eutS-2
Bacterial microcompartment, and Amine transport: eutH, CTC_RS07460, ccmK, CTC_RS07475, eutJ, CTC_RS07495, CTC_RS07500, eutS, cutD, cutC, CTC_RS07535, CTC_RS07540, CTC_RS11165, CTC_RS11175, CTC_RS11185, eutJ-2, eutD, CTC_RS11200, eutM, eutL, eutC, CTC_RS11230, eutA, CTC_RS11240, CTC_RS11245, eutP, eutS-2
Bacterial microcompartment, and Amine transport: eutH, CTC_RS11165, CTC_RS11175, CTC_RS11185, eutJ-2, eutD, CTC_RS11200, eutM, eutL, eutC, CTC_RS11230, eutA, CTC_RS11240, CTC_RS11245, eutP, eutS-2
Ethanolamine metabolic process, and Amine transport: CTC_RS11165, eutH, CTC_RS11185, CTC_RS11200, eutL, eutC, CTC_RS11230, eutA
CcmK-like superfamily, and Diol catabolic process: CTC_RS11175, eutJ-2, eutD, eutM, eutP, eutS-2
Bacterial microcompartment, and BssD/PflA/YjjW: CTC_RS07460, ccmK, CTC_RS07475, eutJ, CTC_RS07495, CTC_RS07500, eutS, cutD, cutC, CTC_RS07535, CTC_RS07540
Mixed, incl. Ethanolamine metabolic process, and BssD/PflA/YjjW: eutJ, CTC_RS07495, CTC_RS07500, eutS, cutD, cutC
Mixed, incl. DNA methylation on adenine, and Nucleotidyltransferase domain: CTC_RS01960, CTC_RS01965, CTC_RS04600, CTC_RS04820, CTC_RS07285, CTC_RS07290
Mixed, incl. Sulphur transport, and LysR, substrate-binding: CTC_RS00625, CTC_RS00630, CTC_RS02005, CTC_RS02015, CTC_RS02020, CTC_RS02025, CTC_RS02030, tpl, CTC_RS04080, gntR-2, CTC_RS04090, CTC_RS04095, CTC_RS04115, CTC_RS04120, CTC_RS04270, CTC_RS04275, CTC_RS04280, CTC_RS05990, CTC_RS06000, CTC_RS06005, CTC_RS06015, CTC_RS06165, CTC_RS06170, CTC_RS06185, CTC_RS07435, CTC_RS09170, vanW-2, CTC_01774, CTC_RS09485, CTC_RS10020, gntR-7
Mixed, incl. Sulphur transport, and LysR, substrate-binding: CTC_RS00625, CTC_RS00630, CTC_RS02005, CTC_RS02015, CTC_RS02020, CTC_RS02025, CTC_RS02030, tpl, CTC_RS04080, gntR-2, CTC_RS04090, CTC_RS04095, CTC_RS04115, CTC_RS04120, CTC_RS05990, CTC_RS06000, CTC_RS06005, CTC_RS06015, CTC_RS06185, CTC_RS09485, CTC_RS10020, gntR-7
Sulphur transport, and LysR, substrate-binding: CTC_RS02005, CTC_RS02015, CTC_RS02020, CTC_RS02025, CTC_RS02030, CTC_RS05990, CTC_RS06000, CTC_RS06005, CTC_RS06015, CTC_RS06185, CTC_RS09485, gntR-7
Sulphur transport: CTC_RS02005, CTC_RS02015, CTC_RS05990, CTC_RS06000, CTC_RS06005
Mixed, incl. Tryptophanase, conserved site, and GntR, C-terminal: tpl, CTC_RS04080, gntR-2, CTC_RS04090, CTC_RS04095
Mixed, incl. VanW like protein, and ComA-like, MBL domain: CTC_RS06165, CTC_RS06170, CTC_RS07435, CTC_RS09170, vanW-2, CTC_01774
Mixed, incl. IMP salvage, and PP-loop family: mesJ, hpt, ftsH, CTC_RS00940, nifR, CTC_RS00955, greA
Mixed, incl. Protein folding, and FAD/NAD(P)-binding domain superfamily: mecB, CTC_RS00065, CTC_RS00650, CTC_RS01520, CTC_RS02110, clpB, CTC_RS02870, CTC_RS02955, CTC_RS03370, CTC_RS03380, CTC_RS03385, tpx, CTC_RS04040, trxB, CTC_RS04380, CTC_RS04430, CTC_RS04475, CTC_RS05445, CTC_RS06010, CTC_RS06570, CTC_RS07740, htpG, CTC_RS07830, CTC_RS09095, CTC_RS09500, CTC_RS10040, dnaJ, dnaK-2, grpE, hrcA, hslO, CTC_RS11765, lon, clpX, clpP, groE, ftsH-2, hsp18, CTC_RS13105, trxA, disA, radA, mecB-2, mcsB, clpC, ctsR, CTC_RS13550
Mixed, incl. Protein folding, and Cellular detoxification: mecB, CTC_RS00650, CTC_RS01520, clpB, CTC_RS02870, CTC_RS02955, CTC_RS03370, tpx, trxB, CTC_RS04380, CTC_RS04430, CTC_RS04475, CTC_RS05445, CTC_RS06010, htpG, CTC_RS10040, dnaJ, dnaK-2, grpE, hrcA, hslO, CTC_RS11765, lon, clpX, clpP, groE, hsp18, CTC_RS13105, trxA, disA, radA, mecB-2, mcsB, clpC, ctsR, CTC_RS13550
Stress response, and Protein refolding: mecB, clpB, htpG, dnaJ, dnaK-2, grpE, hrcA, lon, clpX, clpP, groE, hsp18, disA, radA, mecB-2, mcsB, clpC, ctsR, CTC_RS13550
Stress response, and Protein refolding: mecB, clpB, htpG, dnaJ, dnaK-2, grpE, hrcA, lon, clpX, clpP, groE, hsp18
Stress response: htpG, dnaJ, dnaK-2, grpE, hrcA, groE
Mixed, incl. UVR domain, and Helix-hairpin-helix motif: disA, radA, mecB-2, mcsB, clpC, ctsR
Mixed, incl. Thioredoxin domain, and Response to superoxide: CTC_RS00650, CTC_RS01520, CTC_RS02870, CTC_RS02955, CTC_RS03370, tpx, trxB, CTC_RS04380, CTC_RS04430, CTC_RS04475, CTC_RS05445, CTC_RS06010, CTC_RS10040, CTC_RS13105, trxA
Redox-active center, and Ferric iron binding: trxB, CTC_RS04475, CTC_RS05445, CTC_RS13105, trxA
P-type ATPase, subfamily IB, and Superoxide dismutase activity: CTC_RS00650, CTC_RS02955, CTC_RS03370, CTC_RS04380, CTC_RS06010, CTC_RS10040
Flavocytochrome c, and Peptidase M16, C-terminal: CTC_RS00065, CTC_RS02110, CTC_RS04040, CTC_RS06570, CTC_RS07740, CTC_RS07830, CTC_RS09095, CTC_RS09500
Mixed, incl. Ribosome biogenesis, and PUA-like superfamily: CTC_RS10340, recO, era, ybeY, CTC_RS10370, CTC_RS10385, CTC_RS10395, mtaB, CTC_RS10405, prmA
Mixed, incl. UBA-like superfamily, and K Homology domain, type 2: CTC_RS10340, recO, era, ybeY, CTC_RS10370
Mixed, incl. PUA-like superfamily, and Aspartyl/glutamyl-tRNA amidotransferase subunit B-like: CTC_RS10385, CTC_RS10395, mtaB, CTC_RS10405, prmA
Mixed, incl. Peptidase S1C, and dGTP metabolic process: glmU, prs, CTC_RS00820, CTC_RS00825, CTC_RS00830, pth, mfd, prsA, CTC_RS00855, yabN
Mixed, incl. Peptidase S1C, and UDP-N-acetylglucosamine metabolic process: glmU, prs, CTC_RS00820, CTC_RS00825, CTC_RS00830
Mixed, incl. dGTP metabolic process, and UvrB, interaction domain: pth, mfd, prsA, CTC_RS00855, yabN
Mixed, incl. Queuosine metabolic process, and DNA damage: CTC_RS01035, CTC_RS01240, nrdG, yjbM, CTC_RS01705, CTC_RS06670, miaA, mutL, mutS, miaB, CTC_RS06700, CTC_RS06705, CTC_RS11320, CTC_RS11325, dtd, CTC_RS11335, recJ-2, secF, secD, scfB, CTC_RS11370, tgt, queA, ruvB, ruvA, CTC_RS11400, CTC_RS11930
Mixed, incl. Queuosine metabolic process, and Protein export membrane protein: CTC_RS01240, nrdG, yjbM, CTC_RS01705, CTC_RS11320, CTC_RS11325, dtd, CTC_RS11335, recJ-2, secF, secD, scfB, CTC_RS11370, tgt, queA, ruvB, ruvA, CTC_RS11400, CTC_RS11930
